Organism: Trifolium pratense
Source: MapMan bin assignment (PLAZA 5.0)

Genes assigned to this bin (2):
- TPR.G13732
- TPR.G33891

MapMan bin: Multi-process regulation > UPR (Unfolded Protein Response) signalling > IRE1-bZIP60 pathway > bifunctional protein kinase and ribonuclease (IRE1)
Identifier: 27.11.1.1
Parent bin: Multi-process regulation > UPR (Unfolded Protein Response) signalling > IRE1-bZIP60 pathway
